Predicted complex ARL4C-FBXO33-GADD45A-RAD23A and others
Organism: Homo sapiens
Complex Portal accession: CPX-12826

Components:
1. RGS12 (Regulator of G protein signaling 12, UniProt O14924)
2. GADD45A (Growth arrest and DNA damage-inducible protein GADD45 alpha, UniProt P24522)
3. RAD23A (Lysine-specific demethylase RAD23A, UniProt P54725)
4. ARL4C (ADP-ribosylation factor-like protein 4C, UniProt P56559)
5. TSEN54 (tRNA-splicing endonuclease subunit Sen54, UniProt Q7Z6J9)
6. FBXO33 (F-box only protein 33, UniProt Q7Z6M2)

hu.MAP: huMAP3_07243.1
Evidence: machine learning method evidence used in automatic assertion (ECO:0008004)